fwgem Scytosiphon promiscuus MALE, a genome-scale metabolic model of Scytosiphon promiscuus: subsystems with one or two reactions (part 4 of 10)

CDP-diacylglycerol biosynthesis III
- CTP + a phosphatidate + H+ → a CDP-diacylglycerol + diphosphate in the cytosol. CDP diglyceride pyrophosphorylase, encoded by (S_promiscuus_M_contig6_16334_1) or (S_promiscuus_M_contig4_12414_1) or (S_promiscuus_M_contig36_11056_1) or (S_promiscuus_M_contig20_5791_1).

CMP phosphorylation
- ATP + CMP ⇌ ADP + CDP in the cytosol. ATP:CMP phosphotransferase, encoded by (S_promiscuus_M_contig24_7052_1) or (S_promiscuus_M_contig4_12200_1) or (S_promiscuus_M_contig3_9276_1) or (S_promiscuus_M_contig51_15245_1).
- ATP + CDP → ADP + CTP in the cytosol. ATP:nucleoside-diphosphate phosphatransferase, encoded by (S_promiscuus_M_contig9_19033_1) or (S_promiscuus_M_contig31_10046_1) or (S_promiscuus_M_contig10_1031_1) or (S_promiscuus_M_contig39_11782_1) or (S_promiscuus_M_contig35_10902_1) or (S_promiscuus_M_contig51_15245_1) or (S_promiscuus_M_contig3_9276_1) or (S_promiscuus_M_contig19_4406_1) or (S_promiscuus_M_contig10_1097_1) or (S_promiscuus_M_contig14_2863_1) or (S_promiscuus_M_contig39_11942_1) or (S_promiscuus_M_contig23_6881_1) or (S_promiscuus_M_contig10_897_1) or (S_promiscuus_M_contig19_4406_1 and S_promiscuus_M_contig10_897_1 and S_promiscuus_M_contig6_16542_1 and S_promiscuus_M_contig74_17710_1) or (S_promiscuus_M_contig6_16542_1) or (S_promiscuus_M_contig19_4406_1 and S_promiscuus_M_contig10_897_1 and S_promiscuus_M_contig74_17710_1) or (S_promiscuus_M_contig74_17710_1).

cellulose biosynthesis
- UDP-α-D-glucose + cellulose → cellulose + UDP in the cytosol. CELLULOSE-SYNTHASE-UDP-FORMING-RXN, encoded by (S_promiscuus_M_contig7_17420_1) or (S_promiscuus_M_contig45_13631_1) or (S_promiscuus_M_contig45_13632_1) or (S_promiscuus_M_contig3_9299_1) or (S_promiscuus_M_contig20_5836_1) or (S_promiscuus_M_contig1_523_1).

chondroitin sulfate biosynthesis
- 3'-phosphoadenylyl-sulfate + chondroitin-[core protein] → a [chondroitin-sulfate] containing 6-O-sulfo-N-acetylgalactosamine + H+ + adenosine 3',5'-bisphosphate in the cytosol. 3'-phosphoadenosine 5'-phosphosulfate (PAPS):chondroitin sulfate sulfotransferase, encoded by (S_promiscuus_M_contig13_2640_1 and S_promiscuus_M_contig7_17224_1) or (S_promiscuus_M_contig7_17224_1) or (S_promiscuus_M_contig24_7026_1) or (S_promiscuus_M_contig13_2640_1).

salinosporamide A biosynthesis
- chorismate ⇌ prephenate in the cytosol. Chorismate pyruvatemutase, encoded by S_promiscuus_M_contig2_5242_1.

bacilysin biosynthesis
- chorismate ⇌ prephenate in the cytosol. Chorismate pyruvatemutase, encoded by S_promiscuus_M_contig2_5242_1.

creatine-phosphate biosynthesis
- creatine + ATP ⇌ H+ + Nω-phosphocreatine + ADP in the cytosol. ATP:creatine N-phosphotransferase, encoded by (S_promiscuus_M_contig3_9011_1 and S_promiscuus_M_contig4_12517_1) or (S_promiscuus_M_contig4_12517_1) or (S_promiscuus_M_contig3_9011_1).

mangrove triterpenoid biosynthesis
- (3S)-2,3-epoxy-2,3-dihydrosqualene → cycloartenol in the cytosol. (S)-2,3-Epoxysqualene mutase (cyclizing, cycloartenol-forming), encoded by S_promiscuus_M_contig26_7526_1.

PWY-8028
- (3S)-2,3-epoxy-2,3-dihydrosqualene → cycloartenol in the cytosol. (S)-2,3-Epoxysqualene mutase (cyclizing, cycloartenol-forming), encoded by S_promiscuus_M_contig26_7526_1.

L-cysteine biosynthesis III (from L-homocysteine)
- L-serine + L-homocysteine ⇌ L-cystathionine + H2O in the cytosol. CYSTATHIONINE-BETA-SYNTHASE-RXN, encoded by S_promiscuus_M_contig23_6646_1.
- L-cystathionine + H2O → L-cysteine + 2-oxobutanoate + ammonium in the cytosol. cystathionine gamma-lyase, encoded by (S_promiscuus_M_contig49_14167_1) or (S_promiscuus_M_contig32_10296_1) or (S_promiscuus_M_contig19_4346_1).

L-cysteine degradation I
- dioxygen + L-cysteine → H+ + 3-sulfino-L-alanine in the cytosol. L-Cysteine:oxygen oxidoreductase, encoded by S_promiscuus_M_contig28_8273_1.

pyrimidine ribonucleosides salvage III
- cytosine + H2O + H+ → uracil + ammonium in the cytosol. Cytosine aminohydrolase, encoded by S_promiscuus_M_contig44_13501_1.

pyrimidine nucleobases salvage II
- cytosine + H2O + H+ → uracil + ammonium in the cytosol. Cytosine aminohydrolase, encoded by S_promiscuus_M_contig44_13501_1.

pyrimidine deoxyribonucleosides salvage
- H+ + H2O + 2'-deoxycytidine → 2'-deoxyuridine + ammonium in the cytosol. Deoxycytidine aminohydrolase, encoded by (S_promiscuus_M_contig19_4521_1) or (S_promiscuus_M_contig5_14803_1) or (S_promiscuus_M_contig6_16527_1) or (S_promiscuus_M_contig38_11588_1) or (S_promiscuus_M_contig6_16527_1 and S_promiscuus_M_contig19_4521_1).
- a 5,10-methylenetetrahydrofolate + dUMP → dTMP + a 7,8-dihydrofolate in the cytosol. 5,10-Methylenetetrahydrofolate:dUMP C-methyltransferase, encoded by (S_promiscuus_M_contig5_14627_1) or (S_promiscuus_M_contig31_10100_1) or (S_promiscuus_M_contig13_2392_1) or (S_promiscuus_M_contig15_3308_1) or (S_promiscuus_M_contig2_5006_1).

pyrimidine deoxyribonucleosides degradation
- H+ + H2O + 2'-deoxycytidine → 2'-deoxyuridine + ammonium in the cytosol. Deoxycytidine aminohydrolase, encoded by (S_promiscuus_M_contig19_4521_1) or (S_promiscuus_M_contig5_14803_1) or (S_promiscuus_M_contig6_16527_1) or (S_promiscuus_M_contig38_11588_1) or (S_promiscuus_M_contig6_16527_1 and S_promiscuus_M_contig19_4521_1).
- 2'-deoxyuridine + phosphate ⇌ 2-deoxy-α-D-ribose 1-phosphate + uracil in the cytosol. deoxyuridine:orthophosphate 2-deoxy-D-ribosyltransferase, encoded by S_promiscuus_M_contig5_14293_1.

pyrimidine ribonucleosides degradation
- H+ + H2O + cytidine → uridine + ammonium in the cytosol. Cytidine aminohydrolase, encoded by (S_promiscuus_M_contig5_14803_1) or (S_promiscuus_M_contig19_4521_1) or (S_promiscuus_M_contig6_16527_1) or (S_promiscuus_M_contig38_11588_1) or (S_promiscuus_M_contig6_16527_1 and S_promiscuus_M_contig19_4521_1).
- phosphate + uridine ⇌ α-D-ribose-1-phosphate + uracil in the cytosol. Uridine:orthophosphate ribosyltransferase, encoded by S_promiscuus_M_contig5_14293_1.

pyrimidine ribonucleosides salvage II
- H+ + H2O + cytidine → uridine + ammonium in the cytosol. Cytidine aminohydrolase, encoded by (S_promiscuus_M_contig5_14803_1) or (S_promiscuus_M_contig19_4521_1) or (S_promiscuus_M_contig6_16527_1) or (S_promiscuus_M_contig38_11588_1) or (S_promiscuus_M_contig6_16527_1 and S_promiscuus_M_contig19_4521_1).

nucleoside and nucleotide degradation (archaea)
- cytidine + ATP → CMP + ADP + H+ in the cytosol. uridine kinase, encoded by (S_promiscuus_M_contig10_860_1) or (S_promiscuus_M_contig6_16573_1) or (S_promiscuus_M_contig8_18138_1) or (S_promiscuus_M_contig3_9276_1) or (S_promiscuus_M_contig21_6147_1) or (S_promiscuus_M_contig23_6753_1) or (S_promiscuus_M_contig4_12303_1) or (S_promiscuus_M_contig13_2265_1) or (S_promiscuus_M_contig4_12542_1).
- phosphate + uridine ⇌ α-D-ribose-1-phosphate + uracil in the cytosol. Uridine:orthophosphate ribosyltransferase, encoded by S_promiscuus_M_contig5_14293_1.

arsenite oxidation I (respiratory)
- 8 H+ [cytosol] + dioxygen [cytosol] + 4 a reduced c-type cytochrome [extracellular] → 4 H+ [extracellular] + 2 H2O [cytosol] + 4 an oxidized c-type cytochrome [extracellular]. cytochrome-c oxidase, encoded by (S_promiscuus_M_contig19_4638_1) or (S_promiscuus_M_contig98_19205_1) or (S_promiscuus_M_contig43_13390_1) or (S_promiscuus_M_contig10_979_1) or (S_promiscuus_M_contig98_19199_1).

arsenite to oxygen electron transfer (via azurin)
- 8 H+ [cytosol] + dioxygen [cytosol] + 4 a reduced c-type cytochrome [extracellular] → 4 H+ [extracellular] + 2 H2O [cytosol] + 4 an oxidized c-type cytochrome [extracellular]. cytochrome-c oxidase, encoded by (S_promiscuus_M_contig19_4638_1) or (S_promiscuus_M_contig98_19205_1) or (S_promiscuus_M_contig43_13390_1) or (S_promiscuus_M_contig10_979_1) or (S_promiscuus_M_contig98_19199_1).

methylglyoxal degradation VI
- (R)-lactate + 2 an oxidized c-type cytochrome → pyruvate + 2 a reduced c-type cytochrome + 2 H+ in the cytosol. D-lactate dehydrogenase (cytochrome), encoded by (S_promiscuus_M_contig77_17776_1) or (S_promiscuus_M_contig14_2729_1) or (S_promiscuus_M_contig9_19024_1).

2'-deoxy-alpha-D-ribose 1-phosphate degradation
- 2-deoxy-α-D-ribose 1-phosphate ⇌ 2-deoxy-D-ribose 5-phosphate in the cytosol. D-deoxyribose 1,5-phosphomutase, encoded by S_promiscuus_M_contig21_6187_1.

ribitol degradation
- D-ribulose + ATP → ADP + D-ribulose 5-phosphate + H+ in the cytosol. D-ribulokinase, encoded by S_promiscuus_M_contig2_5424_1.

D-arabinose degradation II
- D-ribulose + ATP → ADP + D-ribulose 5-phosphate + H+ in the cytosol. D-ribulokinase, encoded by S_promiscuus_M_contig2_5424_1.

D-arabinose degradation V
- D-ribulose + ATP → ADP + D-ribulose 5-phosphate + H+ in the cytosol. D-ribulokinase, encoded by S_promiscuus_M_contig2_5424_1.

purine deoxyribonucleosides salvage
- ATP + dADP → ADP + dATP in the cytosol. ATP:nucleoside-diphosphate phosphatransferase, encoded by (S_promiscuus_M_contig9_19033_1) or (S_promiscuus_M_contig31_10046_1) or (S_promiscuus_M_contig10_1031_1) or (S_promiscuus_M_contig39_11782_1) or (S_promiscuus_M_contig35_10902_1) or (S_promiscuus_M_contig51_15245_1) or (S_promiscuus_M_contig3_9276_1) or (S_promiscuus_M_contig19_4406_1) or (S_promiscuus_M_contig10_1097_1) or (S_promiscuus_M_contig14_2863_1) or (S_promiscuus_M_contig39_11942_1) or (S_promiscuus_M_contig23_6881_1) or (S_promiscuus_M_contig10_897_1) or (S_promiscuus_M_contig6_16542_1) or (S_promiscuus_M_contig19_4406_1 and S_promiscuus_M_contig10_897_1 and S_promiscuus_M_contig74_17710_1) or (S_promiscuus_M_contig74_17710_1) or (S_promiscuus_M_contig19_4406_1 and S_promiscuus_M_contig10_897_1 and S_promiscuus_M_contig6_16542_1 and S_promiscuus_M_contig74_17710_1).
- ATP + dGDP → ADP + dGTP in the cytosol. ATP:nucleoside-diphosphate phosphatransferase, encoded by (S_promiscuus_M_contig3_9276_1) or (S_promiscuus_M_contig10_1097_1) or (S_promiscuus_M_contig31_10046_1) or (S_promiscuus_M_contig9_19033_1) or (S_promiscuus_M_contig6_16542_1) or (S_promiscuus_M_contig10_897_1) or (S_promiscuus_M_contig10_1031_1) or (S_promiscuus_M_contig19_4406_1) or (S_promiscuus_M_contig39_11782_1) or (S_promiscuus_M_contig39_11942_1) or (S_promiscuus_M_contig51_15245_1) or (S_promiscuus_M_contig14_2863_1) or (S_promiscuus_M_contig35_10902_1) or (S_promiscuus_M_contig23_6881_1) or (S_promiscuus_M_contig19_4406_1 and S_promiscuus_M_contig10_897_1 and S_promiscuus_M_contig74_17710_1) or (S_promiscuus_M_contig74_17710_1) or (S_promiscuus_M_contig19_4406_1 and S_promiscuus_M_contig10_897_1 and S_promiscuus_M_contig6_16542_1 and S_promiscuus_M_contig74_17710_1).

biotin biosynthesis from 8-amino-7-oxononanoate I
- S-adenosyl-L-methionine + (8S)-8-amino-7-oxononanoate ⇌ S-adenosyl-4-methylsulfanyl-2-oxobutanoate + (7R,8S)-diaminononanoate in the cytosol. S-Adenosyl-L-methionine:8-amino-7-oxononanoate aminotransferase, encoded by (S_promiscuus_M_contig2_5024_1) or (S_promiscuus_M_contig39_11909_1) or (S_promiscuus_M_contig13_2459_1) or (S_promiscuus_M_contig13_2637_1).
- (7R,8S)-diaminononanoate + CO2 + ATP → dethiobiotin + phosphate + ADP + 3 H+ in the cytosol. 7,8-Diaminononanoate:carbon-dioxide cyclo-ligase, encoded by (S_promiscuus_M_contig2_5024_1) or (S_promiscuus_M_contig39_11909_1) or (S_promiscuus_M_contig13_2459_1) or (S_promiscuus_M_contig13_2637_1).

L-glucose degradation
- 2-dehydro-3-deoxy-D-galactonate 6-phosphate ⇌ D-glyceraldehyde 3-phosphate + pyruvate in the cytosol. 2-Dehydro-3-deoxy-D-galactonate-6-phosphate, encoded by S_promiscuus_M_contig15_3251_1.

D-galactonate degradation
- 2-dehydro-3-deoxy-D-galactonate 6-phosphate ⇌ D-glyceraldehyde 3-phosphate + pyruvate in the cytosol. 2-Dehydro-3-deoxy-D-galactonate-6-phosphate, encoded by S_promiscuus_M_contig15_3251_1.

hypusine biosynthesis
- an [eIF5A-precursor]-deoxyhypusine + dioxygen + a reduced two electron carrier → an [eIF5A]-hypusine + H2O + an oxidized electron carrier in the cytosol. deoxyhypusine dioxygenase, encoded by (S_promiscuus_M_contig5_14724_1) or (S_promiscuus_M_contig23_6822_1).

biotin biosynthesis from 8-amino-7-oxononanoate II
- (7R,8S)-diaminononanoate + CO2 + ATP → dethiobiotin + phosphate + ADP + 3 H+ in the cytosol. 7,8-Diaminononanoate:carbon-dioxide cyclo-ligase, encoded by (S_promiscuus_M_contig2_5024_1) or (S_promiscuus_M_contig39_11909_1) or (S_promiscuus_M_contig13_2459_1) or (S_promiscuus_M_contig13_2637_1).

guanosine deoxyribonucleotides de novo biosynthesis II
- GDP + a reduced thioredoxin → dGDP + an oxidized thioredoxin + H2O in the cytosol. GDPREDUCT-RXN, encoded by (S_promiscuus_M_contig19_4406_1 and S_promiscuus_M_contig10_897_1 and S_promiscuus_M_contig6_16542_1 and S_promiscuus_M_contig74_17710_1) or (S_promiscuus_M_contig7_17449_1) or (S_promiscuus_M_contig74_17716_1 and S_promiscuus_M_contig15_3334_1 and S_promiscuus_M_contig18_4106_1) or (S_promiscuus_M_contig18_4106_1) or (S_promiscuus_M_contig6_16542_1) or (S_promiscuus_M_contig35_10909_1) or (S_promiscuus_M_contig10_897_1) or (S_promiscuus_M_contig15_3334_1) or (S_promiscuus_M_contig19_4406_1) or (S_promiscuus_M_contig74_17716_1) or (S_promiscuus_M_contig19_4406_1 and S_promiscuus_M_contig10_897_1 and S_promiscuus_M_contig74_17710_1) or (S_promiscuus_M_contig74_17716_1 and S_promiscuus_M_contig18_4106_1) or (S_promiscuus_M_contig20_5961_1) or (S_promiscuus_M_contig74_17710_1).
- ATP + dGDP → ADP + dGTP in the cytosol. ATP:nucleoside-diphosphate phosphatransferase, encoded by (S_promiscuus_M_contig3_9276_1) or (S_promiscuus_M_contig10_1097_1) or (S_promiscuus_M_contig31_10046_1) or (S_promiscuus_M_contig9_19033_1) or (S_promiscuus_M_contig6_16542_1) or (S_promiscuus_M_contig10_897_1) or (S_promiscuus_M_contig10_1031_1) or (S_promiscuus_M_contig19_4406_1) or (S_promiscuus_M_contig39_11782_1) or (S_promiscuus_M_contig39_11942_1) or (S_promiscuus_M_contig51_15245_1) or (S_promiscuus_M_contig14_2863_1) or (S_promiscuus_M_contig35_10902_1) or (S_promiscuus_M_contig23_6881_1) or (S_promiscuus_M_contig19_4406_1 and S_promiscuus_M_contig10_897_1 and S_promiscuus_M_contig74_17710_1) or (S_promiscuus_M_contig74_17710_1) or (S_promiscuus_M_contig19_4406_1 and S_promiscuus_M_contig10_897_1 and S_promiscuus_M_contig6_16542_1 and S_promiscuus_M_contig74_17710_1).

guanosine deoxyribonucleotides de novo biosynthesis I
- GDP + a reduced thioredoxin → dGDP + an oxidized thioredoxin + H2O in the cytosol. GDPREDUCT-RXN, encoded by (S_promiscuus_M_contig19_4406_1 and S_promiscuus_M_contig10_897_1 and S_promiscuus_M_contig6_16542_1 and S_promiscuus_M_contig74_17710_1) or (S_promiscuus_M_contig7_17449_1) or (S_promiscuus_M_contig74_17716_1 and S_promiscuus_M_contig15_3334_1 and S_promiscuus_M_contig18_4106_1) or (S_promiscuus_M_contig18_4106_1) or (S_promiscuus_M_contig6_16542_1) or (S_promiscuus_M_contig35_10909_1) or (S_promiscuus_M_contig10_897_1) or (S_promiscuus_M_contig15_3334_1) or (S_promiscuus_M_contig19_4406_1) or (S_promiscuus_M_contig74_17716_1) or (S_promiscuus_M_contig19_4406_1 and S_promiscuus_M_contig10_897_1 and S_promiscuus_M_contig74_17710_1) or (S_promiscuus_M_contig74_17716_1 and S_promiscuus_M_contig18_4106_1) or (S_promiscuus_M_contig20_5961_1) or (S_promiscuus_M_contig74_17710_1).
- ATP + dGDP → ADP + dGTP in the cytosol. ATP:nucleoside-diphosphate phosphatransferase, encoded by (S_promiscuus_M_contig3_9276_1) or (S_promiscuus_M_contig10_1097_1) or (S_promiscuus_M_contig31_10046_1) or (S_promiscuus_M_contig9_19033_1) or (S_promiscuus_M_contig6_16542_1) or (S_promiscuus_M_contig10_897_1) or (S_promiscuus_M_contig10_1031_1) or (S_promiscuus_M_contig19_4406_1) or (S_promiscuus_M_contig39_11782_1) or (S_promiscuus_M_contig39_11942_1) or (S_promiscuus_M_contig51_15245_1) or (S_promiscuus_M_contig14_2863_1) or (S_promiscuus_M_contig35_10902_1) or (S_promiscuus_M_contig23_6881_1) or (S_promiscuus_M_contig19_4406_1 and S_promiscuus_M_contig10_897_1 and S_promiscuus_M_contig74_17710_1) or (S_promiscuus_M_contig74_17710_1) or (S_promiscuus_M_contig19_4406_1 and S_promiscuus_M_contig10_897_1 and S_promiscuus_M_contig6_16542_1 and S_promiscuus_M_contig74_17710_1).

1,4-dichlorobenzene degradation
- 2-chloro-trans-dienelactone + H2O → 2-chloromaleylacetate + H+ in the cytosol. DIENELACHYDRO-RXN, encoded by (S_promiscuus_M_contig11_1652_1) or (S_promiscuus_M_contig10_1067_1) or (S_promiscuus_M_contig3_9437_1) or (S_promiscuus_M_contig22_6518_1).

PWY-8274
- (R)-lactate + NAD+ ⇌ pyruvate + NADH + H+ in the cytosol. (R)-Lactate:NAD+ oxidoreductase, encoded by (S_promiscuus_M_contig77_17776_1) or (S_promiscuus_M_contig9_18986_1 and S_promiscuus_M_contig9_18987_1).

vancomycin resistance I
- (R)-lactate + NAD+ ⇌ pyruvate + NADH + H+ in the cytosol. (R)-Lactate:NAD+ oxidoreductase, encoded by (S_promiscuus_M_contig77_17776_1) or (S_promiscuus_M_contig9_18986_1 and S_promiscuus_M_contig9_18987_1).

dolichol and dolichyl phosphate biosynthesis
- a di-trans, poly-cis-polyprenol + NADPH + H+ → a dolichol + NADP+ in the cytosol. RXN-9971, encoded by S_promiscuus_M_contig7_17516_1.
- a dolichol + CTP → a dolichyl phosphate + CDP + H+ in the cytosol. CTP:dolichol O-phosphotransferase, encoded by S_promiscuus_M_contig1_368_1.

dTDP-L-daunosamine biosynthesis
- dTDP-α-D-glucose → dTDP-4-dehydro-6-deoxy-α-D-glucopyranose + H2O in the cytosol. dTDPglucose 4,6-hydro-lyase, encoded by (S_promiscuus_M_contig20_5864_1) or (S_promiscuus_M_contig13_2514_1) or (S_promiscuus_M_contig2_5206_1 and S_promiscuus_M_contig5_14788_1).
- dTDP-4-dehydro-6-deoxy-α-D-glucopyranose → dTDP-4-dehydro-β-L-rhamnose in the cytosol. dTDP-4-dehydrorhamnose 3,5-epimerase, encoded by S_promiscuus_M_contig20_5864_1.

dTDP-4-O-demethyl-beta-L-noviose biosynthesis
- dTDP-α-D-glucose → dTDP-4-dehydro-6-deoxy-α-D-glucopyranose + H2O in the cytosol. dTDPglucose 4,6-hydro-lyase, encoded by (S_promiscuus_M_contig20_5864_1) or (S_promiscuus_M_contig13_2514_1) or (S_promiscuus_M_contig2_5206_1 and S_promiscuus_M_contig5_14788_1).
- dTDP-4-dehydro-6-deoxy-α-D-glucopyranose → dTDP-4-dehydro-β-L-rhamnose in the cytosol. dTDP-4-dehydrorhamnose 3,5-epimerase, encoded by S_promiscuus_M_contig20_5864_1.

dTDP-L-mycarose biosynthesis
- dTDP-α-D-glucose → dTDP-4-dehydro-6-deoxy-α-D-glucopyranose + H2O in the cytosol. dTDPglucose 4,6-hydro-lyase, encoded by (S_promiscuus_M_contig20_5864_1) or (S_promiscuus_M_contig13_2514_1) or (S_promiscuus_M_contig2_5206_1 and S_promiscuus_M_contig5_14788_1).

dTDP-beta-L-digitoxose biosynthesis
- dTDP-α-D-glucose → dTDP-4-dehydro-6-deoxy-α-D-glucopyranose + H2O in the cytosol. dTDPglucose 4,6-hydro-lyase, encoded by (S_promiscuus_M_contig20_5864_1) or (S_promiscuus_M_contig13_2514_1) or (S_promiscuus_M_contig2_5206_1 and S_promiscuus_M_contig5_14788_1).

dTDP-D-ravidosamine and dTDP-4-acetyl-D-ravidosamine biosynthesis
- dTDP-α-D-glucose → dTDP-4-dehydro-6-deoxy-α-D-glucopyranose + H2O in the cytosol. dTDPglucose 4,6-hydro-lyase, encoded by (S_promiscuus_M_contig20_5864_1) or (S_promiscuus_M_contig13_2514_1) or (S_promiscuus_M_contig2_5206_1 and S_promiscuus_M_contig5_14788_1).

dTDP-L-olivose biosynthesis
- dTDP-α-D-glucose → dTDP-4-dehydro-6-deoxy-α-D-glucopyranose + H2O in the cytosol. dTDPglucose 4,6-hydro-lyase, encoded by (S_promiscuus_M_contig20_5864_1) or (S_promiscuus_M_contig13_2514_1) or (S_promiscuus_M_contig2_5206_1 and S_promiscuus_M_contig5_14788_1).

dTDP-beta-L-4-epi-vancosamine biosynthesis
- dTDP-α-D-glucose → dTDP-4-dehydro-6-deoxy-α-D-glucopyranose + H2O in the cytosol. dTDPglucose 4,6-hydro-lyase, encoded by (S_promiscuus_M_contig20_5864_1) or (S_promiscuus_M_contig13_2514_1) or (S_promiscuus_M_contig2_5206_1 and S_promiscuus_M_contig5_14788_1).

dTDP-D-desosamine biosynthesis
- dTDP-α-D-glucose → dTDP-4-dehydro-6-deoxy-α-D-glucopyranose + H2O in the cytosol. dTDPglucose 4,6-hydro-lyase, encoded by (S_promiscuus_M_contig20_5864_1) or (S_promiscuus_M_contig13_2514_1) or (S_promiscuus_M_contig2_5206_1 and S_promiscuus_M_contig5_14788_1).

dTDP-3-acetamido-3,6-dideoxy-alpha-D-glucose biosynthesis
- dTDP-α-D-glucose → dTDP-4-dehydro-6-deoxy-α-D-glucopyranose + H2O in the cytosol. dTDPglucose 4,6-hydro-lyase, encoded by (S_promiscuus_M_contig20_5864_1) or (S_promiscuus_M_contig13_2514_1) or (S_promiscuus_M_contig2_5206_1 and S_promiscuus_M_contig5_14788_1).

dTDP-N-acetylviosamine biosynthesis
- dTDP-α-D-glucose → dTDP-4-dehydro-6-deoxy-α-D-glucopyranose + H2O in the cytosol. dTDPglucose 4,6-hydro-lyase, encoded by (S_promiscuus_M_contig20_5864_1) or (S_promiscuus_M_contig13_2514_1) or (S_promiscuus_M_contig2_5206_1 and S_promiscuus_M_contig5_14788_1).

dTDP-alpha-D-mycaminose biosynthesis
- dTDP-α-D-glucose → dTDP-4-dehydro-6-deoxy-α-D-glucopyranose + H2O in the cytosol. dTDPglucose 4,6-hydro-lyase, encoded by (S_promiscuus_M_contig20_5864_1) or (S_promiscuus_M_contig13_2514_1) or (S_promiscuus_M_contig2_5206_1 and S_promiscuus_M_contig5_14788_1).

dTDP-3-acetamido-alpha-D-fucose biosynthesis
- dTDP-α-D-glucose → dTDP-4-dehydro-6-deoxy-α-D-glucopyranose + H2O in the cytosol. dTDPglucose 4,6-hydro-lyase, encoded by (S_promiscuus_M_contig20_5864_1) or (S_promiscuus_M_contig13_2514_1) or (S_promiscuus_M_contig2_5206_1 and S_promiscuus_M_contig5_14788_1).

dTDP-6-deoxy-alpha-D-allose biosynthesis
- dTDP-α-D-glucose → dTDP-4-dehydro-6-deoxy-α-D-glucopyranose + H2O in the cytosol. dTDPglucose 4,6-hydro-lyase, encoded by (S_promiscuus_M_contig20_5864_1) or (S_promiscuus_M_contig13_2514_1) or (S_promiscuus_M_contig2_5206_1 and S_promiscuus_M_contig5_14788_1).

dTDP-D-beta-fucofuranose biosynthesis
- dTDP-α-D-glucose → dTDP-4-dehydro-6-deoxy-α-D-glucopyranose + H2O in the cytosol. dTDPglucose 4,6-hydro-lyase, encoded by (S_promiscuus_M_contig20_5864_1) or (S_promiscuus_M_contig13_2514_1) or (S_promiscuus_M_contig2_5206_1 and S_promiscuus_M_contig5_14788_1).

dTDP-D-olivose, dTDP-D-oliose and dTDP-D-mycarose biosynthesis
- dTDP-α-D-glucose → dTDP-4-dehydro-6-deoxy-α-D-glucopyranose + H2O in the cytosol. dTDPglucose 4,6-hydro-lyase, encoded by (S_promiscuus_M_contig20_5864_1) or (S_promiscuus_M_contig13_2514_1) or (S_promiscuus_M_contig2_5206_1 and S_promiscuus_M_contig5_14788_1).

dTDP-L-megosamine biosynthesis
- dTDP-α-D-glucose → dTDP-4-dehydro-6-deoxy-α-D-glucopyranose + H2O in the cytosol. dTDPglucose 4,6-hydro-lyase, encoded by (S_promiscuus_M_contig20_5864_1) or (S_promiscuus_M_contig13_2514_1) or (S_promiscuus_M_contig2_5206_1 and S_promiscuus_M_contig5_14788_1).

dTDP-D-forosamine biosynthesis
- dTDP-α-D-glucose → dTDP-4-dehydro-6-deoxy-α-D-glucopyranose + H2O in the cytosol. dTDPglucose 4,6-hydro-lyase, encoded by (S_promiscuus_M_contig20_5864_1) or (S_promiscuus_M_contig13_2514_1) or (S_promiscuus_M_contig2_5206_1 and S_promiscuus_M_contig5_14788_1).

dTDP-N-acetylthomosamine biosynthesis
- dTDP-α-D-glucose → dTDP-4-dehydro-6-deoxy-α-D-glucopyranose + H2O in the cytosol. dTDPglucose 4,6-hydro-lyase, encoded by (S_promiscuus_M_contig20_5864_1) or (S_promiscuus_M_contig13_2514_1) or (S_promiscuus_M_contig2_5206_1 and S_promiscuus_M_contig5_14788_1).

pyrimidine deoxyribonucleotides dephosphorylation
- dUTP + H2O → H+ + dUMP + diphosphate in the cytosol. nucleoside-triphosphate diphosphatase, encoded by (S_promiscuus_M_contig4_12070_1) or (S_promiscuus_M_contig20_5736_1) or (S_promiscuus_M_contig21_5980_1) or (S_promiscuus_M_contig26_7537_1) or (S_promiscuus_M_contig1_273_1) or (S_promiscuus_M_contig28_8268_1) or (S_promiscuus_M_contig16_3429_1) or (S_promiscuus_M_contig7_17339_1) or (S_promiscuus_M_contig3_9125_1) or (S_promiscuus_M_contig11_1617_1) or (S_promiscuus_M_contig27_8045_1) or (S_promiscuus_M_contig33_10390_1) or (S_promiscuus_M_contig4_12069_1) or (S_promiscuus_M_contig24_7201_1).

thiazole component of thiamine diphosphate biosynthesis II
- H+ + pyruvate + D-glyceraldehyde 3-phosphate → 1-deoxy-D-xylulose 5-phosphate + CO2 in the cytosol. 1-Deoxy-D-xylulose-5-phosphate pyruvate-lyase (carboxylating), encoded by (S_promiscuus_M_contig11_1412_1) or (S_promiscuus_M_contig49_14163_1).

thiazole component of thiamine diphosphate biosynthesis I
- H+ + pyruvate + D-glyceraldehyde 3-phosphate → 1-deoxy-D-xylulose 5-phosphate + CO2 in the cytosol. 1-Deoxy-D-xylulose-5-phosphate pyruvate-lyase (carboxylating), encoded by (S_promiscuus_M_contig11_1412_1) or (S_promiscuus_M_contig49_14163_1).
- L-cysteine + a [ThiI sulfur-carrier protein]-L-cysteine → L-alanine + a [ThiI sulfur-carrier protein]-S-sulfanyl-L-cysteine in the cytosol. cysteine:[ThiI sulfur-carrier protein]-L-cysteine sulfurtransferase desulfurase, encoded by (S_promiscuus_M_contig37_11386_1) or (S_promiscuus_M_contig19_4346_1) or (S_promiscuus_M_contig19_4581_1).

fatty acid beta-oxidation III (unsaturated, odd number)
- a (3Z)-alk-3-enoyl-CoA ⇌ a (2E)-2-enoyl-CoA in the cytosol. Acetylene-allene isomerase, encoded by (S_promiscuus_M_contig7_17112_1) or (S_promiscuus_M_contig1_580_1).

unsaturated, even numbered fatty acid beta-oxidation
- a (2E)-2-enoyl-CoA + H2O → a 2,3,4-saturated (3S)-3-hydroxyacyl-CoA in the cytosol. (3S)-3-hydroxyacyl-CoA hydro-lyase, encoded by (S_promiscuus_M_contig21_6197_1) or (S_promiscuus_M_contig1_580_1) or (S_promiscuus_M_contig33_10474_1) or (S_promiscuus_M_contig23_6724_1) or (S_promiscuus_M_contig2_5009_1) or (S_promiscuus_M_contig22_6404_1) or (S_promiscuus_M_contig13_2190_1) or (S_promiscuus_M_contig8_18341_1) or (S_promiscuus_M_contig6_16309_1).

enterobactin biosynthesis
- an apo-[EntB aryl-carrier protein] + coenzyme A → a holo-[EntB aryl-carrier protein] + adenosine 3',5'-bisphosphate + H+ in the cytosol. holo-[acyl-carrier-protein] synthase, encoded by S_promiscuus_M_contig3_9131_1.
- an apo-[EntF L-seryl-carrier protein] + coenzyme A → a holo-[EntF L-seryl-carrier protein] + adenosine 3',5'-bisphosphate + H+ in the cytosol. holo-[acyl-carrier-protein] synthase, encoded by S_promiscuus_M_contig3_9131_1.

estradiol biosynthesis I (via estrone)
- 17β-estradiol + NADP+ ⇌ estrone + NADPH + H+ in the cytosol. estradiol 17-beta-dehydrogenase, encoded by (S_promiscuus_M_contig30_9604_1) or (S_promiscuus_M_contig5_14666_1) or (S_promiscuus_M_contig4_12448_1).

polyphosphate metabolism
- long chain polyphosphate + H2O → long chain polyphosphate + phosphate in the cytosol. Polyphosphate phosphohydrolase, encoded by (S_promiscuus_M_contig11_1688_1) or (S_promiscuus_M_contig48_14004_1).
- ATP + long chain polyphosphate ⇌ ADP + long chain polyphosphate in the cytosol. polyphosphate kinase, encoded by (S_promiscuus_M_contig7_17547_1) or (S_promiscuus_M_contig11_1644_1).

flavin biosynthesis IV (mammalian)
- ATP + riboflavin → FMN + ADP + H+ in the cytosol. ATP:riboflavin 5'-phosphotransferase, encoded by (S_promiscuus_M_contig9_18790_1) or (S_promiscuus_M_contig6_16049_1).
- FMN + ATP + H+ ⇌ FAD + diphosphate in the cytosol. FMN adenylyltransferase, encoded by (S_promiscuus_M_contig2_5186_1) or (S_promiscuus_M_contig22_6578_1) or (S_promiscuus_M_contig6_16049_1).

paspaline biosynthesis
- (2E,6E)-farnesyl diphosphate + 3-methylbut-3-en-1-yl diphosphate → geranylgeranyl diphosphate + diphosphate in the cytosol. farnesyltranstransferase, encoded by (S_promiscuus_M_contig17_4034_1) or (S_promiscuus_M_contig23_6828_1) or (S_promiscuus_M_contig5_14733_1) or (S_promiscuus_M_contig7_17177_1) or (S_promiscuus_M_contig10_752_1) or (S_promiscuus_M_contig22_6422_1) or (S_promiscuus_M_contig2_5465_1).

geranylgeranyl diphosphate biosynthesis
- (2E,6E)-farnesyl diphosphate + 3-methylbut-3-en-1-yl diphosphate → geranylgeranyl diphosphate + diphosphate in the cytosol. farnesyltranstransferase, encoded by (S_promiscuus_M_contig17_4034_1) or (S_promiscuus_M_contig23_6828_1) or (S_promiscuus_M_contig5_14733_1) or (S_promiscuus_M_contig7_17177_1) or (S_promiscuus_M_contig10_752_1) or (S_promiscuus_M_contig22_6422_1) or (S_promiscuus_M_contig2_5465_1).

brassicicene C biosynthesis
- (2E,6E)-farnesyl diphosphate + 3-methylbut-3-en-1-yl diphosphate → geranylgeranyl diphosphate + diphosphate in the cytosol. farnesyltranstransferase, encoded by (S_promiscuus_M_contig17_4034_1) or (S_promiscuus_M_contig23_6828_1) or (S_promiscuus_M_contig5_14733_1) or (S_promiscuus_M_contig7_17177_1) or (S_promiscuus_M_contig10_752_1) or (S_promiscuus_M_contig22_6422_1) or (S_promiscuus_M_contig2_5465_1).

methyl phomopsenoate biosynthesis
- geranyl diphosphate + 3-methylbut-3-en-1-yl diphosphate → (2E,6E)-farnesyl diphosphate + diphosphate in the cytosol. Geranyl-diphosphate:isopentenyl-diphosphate geranyltrans-transferase, encoded by (S_promiscuus_M_contig17_4034_1) or (S_promiscuus_M_contig6_15980_1) or (S_promiscuus_M_contig23_6828_1) or (S_promiscuus_M_contig9_18798_1) or (S_promiscuus_M_contig5_14733_1).
- (2E,6E)-farnesyl diphosphate + 3-methylbut-3-en-1-yl diphosphate → geranylgeranyl diphosphate + diphosphate in the cytosol. farnesyltranstransferase, encoded by (S_promiscuus_M_contig17_4034_1) or (S_promiscuus_M_contig23_6828_1) or (S_promiscuus_M_contig5_14733_1) or (S_promiscuus_M_contig7_17177_1) or (S_promiscuus_M_contig10_752_1) or (S_promiscuus_M_contig22_6422_1) or (S_promiscuus_M_contig2_5465_1).

fusicoccin A biosynthesis
- (2E,6E)-farnesyl diphosphate + 3-methylbut-3-en-1-yl diphosphate → geranylgeranyl diphosphate + diphosphate in the cytosol. farnesyltranstransferase, encoded by (S_promiscuus_M_contig17_4034_1) or (S_promiscuus_M_contig23_6828_1) or (S_promiscuus_M_contig5_14733_1) or (S_promiscuus_M_contig7_17177_1) or (S_promiscuus_M_contig10_752_1) or (S_promiscuus_M_contig22_6422_1) or (S_promiscuus_M_contig2_5465_1).

plaunotol biosynthesis
- (2E,6E)-farnesyl diphosphate + 3-methylbut-3-en-1-yl diphosphate → geranylgeranyl diphosphate + diphosphate in the cytosol. farnesyltranstransferase, encoded by (S_promiscuus_M_contig17_4034_1) or (S_promiscuus_M_contig23_6828_1) or (S_promiscuus_M_contig5_14733_1) or (S_promiscuus_M_contig7_17177_1) or (S_promiscuus_M_contig10_752_1) or (S_promiscuus_M_contig22_6422_1) or (S_promiscuus_M_contig2_5465_1).

ophiobolin F biosynthesis
- (2E,6E)-farnesyl diphosphate + 3-methylbut-3-en-1-yl diphosphate → geranylgeranyl diphosphate + diphosphate in the cytosol. farnesyltranstransferase, encoded by (S_promiscuus_M_contig17_4034_1) or (S_promiscuus_M_contig23_6828_1) or (S_promiscuus_M_contig5_14733_1) or (S_promiscuus_M_contig7_17177_1) or (S_promiscuus_M_contig10_752_1) or (S_promiscuus_M_contig22_6422_1) or (S_promiscuus_M_contig2_5465_1).

nitrate reduction II (assimilatory)
- H+ + nitrate + NADH → nitrite + H2O + NAD+ in the cytosol. NADH:nitrate oxidoreductase, encoded by (S_promiscuus_M_contig38_11587_1) or (S_promiscuus_M_contig9_19064_1) or (S_promiscuus_M_contig37_11456_1) or (S_promiscuus_M_contig26_7618_1).
- nitrite + 6 a reduced ferredoxin [iron-sulfur] cluster + 8 H+ → ammonium + 2 H2O + 6 an oxidized ferredoxin [iron-sulfur] cluster in the cytosol. ammonia:ferredoxin oxidoreductase, encoded by (S_promiscuus_M_contig2_4714_1) or (S_promiscuus_M_contig2_4716_1).

nitrate reduction VI (assimilatory)
- nitrite + 6 a reduced ferredoxin [iron-sulfur] cluster + 8 H+ → ammonium + 2 H2O + 6 an oxidized ferredoxin [iron-sulfur] cluster in the cytosol. ammonia:ferredoxin oxidoreductase, encoded by (S_promiscuus_M_contig2_4714_1) or (S_promiscuus_M_contig2_4716_1).

iron reduction and absorption
- 2 a siderophore-bound Fe(III) + NADH → 2 a siderophore-bound Fe(II) + NAD+ + H+ in the cytosol. NADH:Fe2+ oxidoreductase, encoded by (S_promiscuus_M_contig26_7661_1 and S_promiscuus_M_contig26_7660_1) or (S_promiscuus_M_contig41_12996_1) or (S_promiscuus_M_contig3_9242_1) or (S_promiscuus_M_contig41_12994_1) or (S_promiscuus_M_contig17_3780_1) or (S_promiscuus_M_contig26_7661_1 and S_promiscuus_M_contig26_7660_1 and S_promiscuus_M_contig3_9242_1) or (S_promiscuus_M_contig2_4829_1 and S_promiscuus_M_contig21_6132_1 and S_promiscuus_M_contig21_6133_1).
- a siderophore-bound Fe(II) + H+ → a siderophore + Fe2+ in the cytosol. RXN-14960, no gene assigned.

trans, trans-farnesyl diphosphate biosynthesis
- prenyl diphosphate + 3-methylbut-3-en-1-yl diphosphate → geranyl diphosphate + diphosphate in the cytosol. prenyltransferase, encoded by (S_promiscuus_M_contig6_16557_1) or (S_promiscuus_M_contig19_4616_1) or (S_promiscuus_M_contig56_15713_1) or (S_promiscuus_M_contig2_5465_1) or (S_promiscuus_M_contig17_4034_1) or (S_promiscuus_M_contig30_9818_1) or (S_promiscuus_M_contig71_17610_1) or (S_promiscuus_M_contig7_17177_1) or (S_promiscuus_M_contig9_18798_1) or (S_promiscuus_M_contig32_10246_1) or (S_promiscuus_M_contig3_8977_1) or (S_promiscuus_M_contig6_15980_1) or (S_promiscuus_M_contig8_18200_1) or (S_promiscuus_M_contig5_14733_1) or (S_promiscuus_M_contig10_752_1) or (S_promiscuus_M_contig22_6422_1) or (S_promiscuus_M_contig15_3287_1) or (S_promiscuus_M_contig13_2198_1) or (S_promiscuus_M_contig23_6828_1) or (S_promiscuus_M_contig30_9818_1 and S_promiscuus_M_contig6_16557_1) or (S_promiscuus_M_contig18_4175_1).
- geranyl diphosphate + 3-methylbut-3-en-1-yl diphosphate → (2E,6E)-farnesyl diphosphate + diphosphate in the cytosol. Geranyl-diphosphate:isopentenyl-diphosphate geranyltrans-transferase, encoded by (S_promiscuus_M_contig17_4034_1) or (S_promiscuus_M_contig6_15980_1) or (S_promiscuus_M_contig23_6828_1) or (S_promiscuus_M_contig9_18798_1) or (S_promiscuus_M_contig5_14733_1).

sucrose degradation I (sucrose phosphotransferase)
- β-D-fructofuranose + ATP → H+ + β-D-fructofuranose 6-phosphate + ADP in the cytosol. ATP:D-fructose 6-phosphotransferase, encoded by (S_promiscuus_M_contig28_8276_1) or (S_promiscuus_M_contig13_2417_1) or (S_promiscuus_M_contig5_14875_1) or (S_promiscuus_M_contig13_2417_1 and S_promiscuus_M_contig13_2418_1).

sucrose degradation VII (sucrose 3-dehydrogenase)
- β-D-fructofuranose + ATP → H+ + β-D-fructofuranose 6-phosphate + ADP in the cytosol. ATP:D-fructose 6-phosphotransferase, encoded by (S_promiscuus_M_contig28_8276_1) or (S_promiscuus_M_contig13_2417_1) or (S_promiscuus_M_contig5_14875_1) or (S_promiscuus_M_contig13_2417_1 and S_promiscuus_M_contig13_2418_1).

4-aminobutanoate degradation II
- 4-aminobutanoate + 2-oxoglutarate ⇌ L-glutamate + succinate semialdehyde in the cytosol. 4-Aminobutanoate:2-oxoglutarate aminotransferase, encoded by S_promiscuus_M_contig3_8933_1.
- succinate semialdehyde + NADP+ + H2O → succinate + NADPH + 2 H+ in the cytosol. Succinate-semialdehyde:NADP+ oxidoreductase, encoded by (S_promiscuus_M_contig2_4759_1) or (S_promiscuus_M_contig53_15395_1).